One subsystem of EMBL GEMs Fangia hongkongensis FSC776 DSM 21703, a genome-scale metabolic model of Fangia hongkongensis FSC776 DSM 21703: 129 reactions and 53 genes.
The model file names no subsystems; reactions are grouped by the subsystem or pathway that their identifiers have in BiGG, VMH, KEGG or MetaCyc, so a group may be only a fragment of its pathway.

1. 1,2 diacylglycerol transport via flipping (periplasm to cytoplasm, n-C16:1)
   1,2-Diacyl-sn-glycerol (dihexadec-9-enoyl, n-C16:1) [periplasm] => 1,2-Diacyl-sn-glycerol (dihexadec-9-enoyl, n-C16:1) [cytosol]

2. 2-Acyl-sn-glycero-3-phosphatidate (n-C14:1) transporter via facilitated diffusion (periplasm)
   2-tetradec-7-enoyl-sn-glycerol 3-phosphate [periplasm] => 2-tetradec-7-enoyl-sn-glycerol 3-phosphate [cytosol]

3. 2-Acyl-sn-glycero-3-phosphoethanolamine (n-C12:0) transporter via facilitated diffusion (periplasm)
   2-Acyl-sn-glycero-3-phosphoethanolamine (n-C12:0) [periplasm] => 2-Acyl-sn-glycero-3-phosphoethanolamine (n-C12:0) [cytosol]

4. 2-Acyl-sn-glycero-3-phosphoethanolamine (n-C14:0) transporter via facilitated diffusion (periplasm)
   2-Acyl-sn-glycero-3-phosphoethanolamine (n-C14:0) [periplasm] => 2-Acyl-sn-glycero-3-phosphoethanolamine (n-C14:0) [cytosol]

5. 2-Acyl-sn-glycero-3-phosphoethanolamine (n-C14:1) transporter via facilitated diffusion (periplasm)
   2-Acyl-sn-glycero-3-phosphoethanolamine (n-C14:1) [periplasm] => 2-Acyl-sn-glycero-3-phosphoethanolamine (n-C14:1) [cytosol]

6. 2-Acyl-sn-glycero-3-phosphoethanolamine (n-C16:1) transporter via facilitated diffusion (periplasm)
   2-Acyl-sn-glycero-3-phosphoethanolamine (n-C16:1) [periplasm] => 2-Acyl-sn-glycero-3-phosphoethanolamine (n-C16:1) [cytosol]

7. 2-Acyl-sn-glycero-3-phosphoethanolamine (n-C18:1) transporter via facilitated diffusion (periplasm)
   2-Acyl-sn-glycero-3-phosphoethanolamine (n-C18:1) [periplasm] => 2-Acyl-sn-glycero-3-phosphoethanolamine (n-C18:1) [cytosol]

8. 2-Acyl-sn-glycero-3-phosphoglycerol (n-C12:0) transporter via facilitated diffusion (periplasm)
   2-Acyl-sn-glycero-3-phosphoglycerol (n-C12:0) [periplasm] => 2-Acyl-sn-glycero-3-phosphoglycerol (n-C12:0) [cytosol]

9. 2-Acyl-sn-glycero-3-phosphoglycerol (n-C14:0) transporter via facilitated diffusion (periplasm)
   2-Acyl-sn-glycero-3-phosphoglycerol (n-C14:0) [periplasm] => 2-Acyl-sn-glycero-3-phosphoglycerol (n-C14:0) [cytosol]

10. 2-Acyl-sn-glycero-3-phosphoglycerol (n-C14:1) transporter via facilitated diffusion (periplasm)
   2-Acyl-sn-glycero-3-phosphoglycerol (n-C14:1) [periplasm] => 2-Acyl-sn-glycero-3-phosphoglycerol (n-C14:1) [cytosol]

11. 2-Acyl-sn-glycero-3-phosphoglycerol (n-C16:0) transporter via facilitated diffusion (periplasm)
   2-Acyl-sn-glycero-3-phosphoglycerol (n-C16:0) [periplasm] => 2-Acyl-sn-glycero-3-phosphoglycerol (n-C16:0) [cytosol]

12. 2-Acyl-sn-glycero-3-phosphoglycerol (n-C16:1) transporter via facilitated diffusion (periplasm)
   2-Acyl-sn-glycero-3-phosphoglycerol (n-C16:1) [periplasm] => 2-Acyl-sn-glycero-3-phosphoglycerol (n-C16:1) [cytosol]

13. 2-Acyl-sn-glycero-3-phosphoglycerol (n-C18:0) transporter via facilitated diffusion (periplasm)
   2-Acyl-sn-glycero-3-phosphoglycerol (n-C18:0) [periplasm] => 2-Acyl-sn-glycero-3-phosphoglycerol (n-C18:0) [cytosol]

14. 2-Acyl-sn-glycero-3-phosphoglycerol (n-C18:1) transporter via facilitated diffusion (periplasm)
   2-Acyl-sn-glycero-3-phosphoglycerol (n-C18:1) [periplasm] => 2-Acyl-sn-glycero-3-phosphoglycerol (n-C18:1) [cytosol]

15. 4 hydroxyphenylacetate transport in via proton symport periplasm
   H+ [periplasm] + 4-Hydroxyphenylacetate [periplasm] => H+ [cytosol] + 4-Hydroxyphenylacetate [cytosol]
   Genes: WP_018300886.1

16. N-Acetyl-D-glucosamine transport via PEP:Pyr PTS  (periplasm)
   Phosphoenolpyruvate [cytosol] + N-Acetyl-D-glucosamine [periplasm] => N-Acetyl-D-glucosamine 6-phosphate [cytosol] + Pyruvate [cytosol]
   Genes: WP_018298350.1 and WP_018298518.1 and WP_018298799.1

17. Acetate reversible transport via proton symport (periplasm)
   Acetate [periplasm] + H+ [periplasm] <=> Acetate [cytosol] + H+ [cytosol]
   Genes: WP_018300246.1

18. Adenine transport via proton symport (reversible) (periplasm)
   Adenine [periplasm] + H+ [periplasm] <=> Adenine [cytosol] + H+ [cytosol]
   Genes: WP_018299067.1

19. Adenosine transport in via proton symport (periplasm)
   Adenosine [periplasm] + H+ [periplasm] <=> Adenosine [cytosol] + H+ [cytosol]
   Genes: WP_026196583.1

20. D-alanyl-D-alanine (DalaDala) transport via ABC system (periplasm)
   ATP [cytosol] + H2O [cytosol] + D-Alanyl-D-alanine [periplasm] => ADP [cytosol] + D-Alanyl-D-alanine [cytosol] + H+ [cytosol] + Phosphate [cytosol]
   Genes: WP_018299239.1 and WP_018299240.1 and WP_018299241.1 and WP_018299242.1 and WP_018299243.1

21. L-arabinose transport via proton symport (periplasm)
   L-Arabinose [periplasm] + H+ [periplasm] <=> L-Arabinose [cytosol] + H+ [cytosol]
   Genes: WP_018300211.1

22. L-asparagine reversible transport via proton symport (periplasm)
   L-Asparagine [periplasm] + H+ [periplasm] <=> L-Asparagine [cytosol] + H+ [cytosol]

23. Arsenite transporter via sodium antiport (periplasm)
   Arsenite [cytosol] + Sodium [periplasm] => Sodium [cytosol] + Arsenite [periplasm]
   Genes: WP_018298679.1

24. Aspartate transport via proton symport (2 H) (periplasm)
   L-Aspartate [periplasm] + 2 H+ [periplasm] => L-Aspartate [cytosol] + 2 H+ [cytosol]
   Genes: WP_018300246.1

25. L-aspartate transport in via proton symport (periplasm)
   L-Aspartate [periplasm] + H+ [periplasm] => L-Aspartate [cytosol] + H+ [cytosol]
   Genes: WP_018299881.1

26. Benzoate transport in via proton symport (periplasm)
   H+ [periplasm] + Benzoate [periplasm] => H+ [cytosol] + Benzoate [cytosol]
   Genes: WP_018300246.1

27. L-Cysteinylglycine (Cys-Gly) transport via ABC system (periplasm)
   ATP [cytosol] + H2O [cytosol] + Cys-Gly [periplasm] => ADP [cytosol] + Cys-Gly [cytosol] + H+ [cytosol] + Phosphate [cytosol]
   Genes: WP_018299239.1 and WP_018299240.1 and WP_018299241.1 and WP_018299242.1 and WP_018299243.1

28. Choline transport via proton symport (periplasm)
   Choline [periplasm] + H+ [periplasm] => Choline [cytosol] + H+ [cytosol]
   Genes: WP_018298682.1

29. CITt kt
   Citrate [periplasm] + H+ [periplasm] => Citrate [cytosol] + H+ [cytosol]
   Genes: WP_018300725.1

30. CO2 transporter via diffusion (periplasm)
   CO2 [periplasm] <=> CO2 [cytosol]
   Genes: none (spontaneous)

31. L-carnitine outward transport (H+ antiport)
   L-Carnitine [periplasm] + H+ [periplasm] <=> L-Carnitine [cytosol] + H+ [cytosol]
   Genes: WP_018298760.1 or WP_018300909.1 or WP_083906949.1

32. Crotonobetaine transport via ABC system (periplasm)
   ATP [cytosol] + H2O [cytosol] + Crotonobetaine [periplasm] => ADP [cytosol] + Crotonobetaine [cytosol] + H+ [cytosol] + Phosphate [cytosol]

33. Cronobetaine outward transport (H+ antiport)
   Crotonobetaine [periplasm] + H+ [periplasm] <=> Crotonobetaine [cytosol] + H+ [cytosol]
   Genes: WP_018298760.1 or WP_018300909.1 or WP_083906949.1

34. Cytidine transport in via proton symport (periplasm)
   Cytidine [periplasm] + H+ [periplasm] <=> Cytidine [cytosol] + H+ [cytosol]
   Genes: WP_026196583.1

35. Deoxyadenosine transport in via proton symport (periplasm)
   Deoxyadenosine [periplasm] + H+ [periplasm] => Deoxyadenosine [cytosol] + H+ [cytosol]
   Genes: WP_026196583.1

36. D-alanine transport in via proton symport (periplasm)
   D-Alanine [periplasm] + H+ [periplasm] => D-Alanine [cytosol] + H+ [cytosol]

37. D-arabinose transport via proton symport (periplasm)
   H+ [periplasm] + D Arabinose [periplasm] => H+ [cytosol] + D Arabinose [cytosol]
   Genes: WP_018300211.1

38. Deoxycytidine transport in via proton symport (periplasm)
   Deoxycytidine [periplasm] + H+ [periplasm] => Deoxycytidine [cytosol] + H+ [cytosol]
   Genes: WP_026196583.1

39. Deoxyuridine transport in via proton symport (periplasm)
   Deoxyuridine [periplasm] + H+ [periplasm] => Deoxyuridine [cytosol] + H+ [cytosol]
   Genes: WP_026196583.1

40. Ethanol reversible transport via diffusion (periplasm)
   Ethanol [periplasm] <=> Ethanol [cytosol]
   Genes: none (spontaneous)

41. Fatty-acid--CoA ligase (isovalerate transport via vectoral Co-A coupling)
   ATP [cytosol] + CoA [cytosol] + H+ [periplasm] + 3-Methylbutanoic acid [periplasm] => AMP [cytosol] + H+ [cytosol] + Diphosphate [cytosol] + Isovaleryl-CoA [cytosol]

42. Iron (II) transport via ABC system (GTP) (periplasm)
   GTP [cytosol] + H2O [cytosol] + Fe2+ [periplasm] => Fe2+ [cytosol] + GDP [cytosol] + H+ [cytosol] + Phosphate [cytosol]
   Genes: WP_018300330.1

43. Iron (III) transport via ABC system (GTP) (periplasm)
   GTP [cytosol] + H2O [cytosol] + Fe3+ [periplasm] => Fe3+ [cytosol] + GDP [cytosol] + H+ [cytosol] + Phosphate [cytosol]
   Genes: WP_018300330.1

44. Enterochelin transport (secretion)
   Enterochelin [cytosol] + H+ [periplasm] => H+ [cytosol] + Enterochelin [periplasm]

45. Fumarate transport via proton symport (2 H) (periplasm)
   Fumarate [periplasm] + 2 H+ [periplasm] => Fumarate [cytosol] + 2 H+ [cytosol]
   Genes: WP_018300246.1

46. Sn-glycerol-3-phosphocholine transport via ABC system (periplasm)
   ATP [cytosol] + H2O [cytosol] + Sn-Glycero-3-phosphocholine [periplasm] => ADP [cytosol] + Sn-Glycero-3-phosphocholine [cytosol] + H+ [cytosol] + Phosphate [cytosol]
   Genes: WP_018300215.1 and WP_018300216.1 and WP_018300218.1 and WP_026196636.1

47. Sn-glycerol-3-phosphoethanolamine transport via ABC system (periplasm)
   ATP [cytosol] + H2O [cytosol] + Sn-Glycero-3-phosphoethanolamine [periplasm] => ADP [cytosol] + Sn-Glycero-3-phosphoethanolamine [cytosol] + H+ [cytosol] + Phosphate [cytosol]
   Genes: WP_018300215.1 and WP_018300216.1 and WP_018300218.1 and WP_026196636.1

48. Sn-glycerol-3-phosphoglycerol transport via ABC system (periplasm)
   ATP [cytosol] + H2O [cytosol] + Glycerophosphoglycerol [periplasm] => ADP [cytosol] + Glycerophosphoglycerol [cytosol] + H+ [cytosol] + Phosphate [cytosol]
   Genes: WP_018300215.1 and WP_018300216.1 and WP_018300218.1 and WP_026196636.1

49. Sn-glycerol-3-phosphoethanolamine transport via ABC system (periplasm)
   ATP [cytosol] + H2O [cytosol] + Sn-Glycero-3-phospho-1-inositol [periplasm] => ADP [cytosol] + Sn-Glycero-3-phospho-1-inositol [cytosol] + H+ [cytosol] + Phosphate [cytosol]
   Genes: WP_018300215.1 and WP_018300216.1 and WP_018300218.1 and WP_026196636.1

50. Sn-glycerol-3-phosphoserine transport via ABC system (periplasm)
   ATP [cytosol] + H2O [cytosol] + Glycerophosphoserine [periplasm] => ADP [cytosol] + Glycerophosphoserine [cytosol] + H+ [cytosol] + Phosphate [cytosol]
   Genes: WP_018300215.1 and WP_018300216.1 and WP_018300218.1 and WP_026196636.1

51. D-galactose transport in via proton symport (periplasm)
   D-Galactose [periplasm] + H+ [periplasm] => D-Galactose [cytosol] + H+ [cytosol]
   Genes: WP_018300211.1

52. D-glucose transport in via proton symport (periplasm)
   D-Glucose [periplasm] + H+ [periplasm] => D-Glucose [cytosol] + H+ [cytosol]
   Genes: WP_018299993.1 or WP_018300211.1

53. D-glucuronate transport via proton symport, reversible (periplasm)
   D-Glucuronate [periplasm] + H+ [periplasm] <=> D-Glucuronate [cytosol] + H+ [cytosol]

54. 4-aminobutyrate/glutamate antiport (periplasm)
   4-Aminobutanoate [cytosol] + L-Glutamate [periplasm] <=> L-Glutamate [cytosol] + 4-Aminobutanoate [periplasm]
   Genes: WP_018300183.1

55. L-glutamate transport via proton symport, reversible (periplasm)
   L-Glutamate [periplasm] + H+ [periplasm] <=> L-Glutamate [cytosol] + H+ [cytosol]
   Genes: WP_018299881.1

56. Na+/glutamate symport (periplasm)
   L-Glutamate [periplasm] + Sodium [periplasm] => L-Glutamate [cytosol] + Sodium [cytosol]
   Genes: WP_018298847.1

57. Sn-Glycerol 2-phosphate transport via ABC system (periplasm)
   ATP [cytosol] + H2O [cytosol] + Glycerol 2-phosphate [periplasm] => ADP [cytosol] + Glycerol 2-phosphate [cytosol] + H+ [cytosol] + Phosphate [cytosol]
   Genes: WP_018300215.1 and WP_018300216.1 and WP_018300218.1 and WP_026196636.1

58. Sn-Glycerol 3-phosphate transport via ABC system (periplasm), EC 3.6.3.20
   ATP [cytosol] + H2O [cytosol] + Glycerol 3-phosphate [periplasm] => ADP [cytosol] + Glycerol 3-phosphate [cytosol] + H+ [cytosol] + Phosphate [cytosol]
   Genes: WP_018300215.1 and WP_018300216.1 and WP_018300218.1 and WP_026196636.1

59. D-glycerate transport via proton symport, reversible (periplasm)
   (R)-Glycerate [periplasm] + H+ [periplasm] <=> (R)-Glycerate [cytosol] + H+ [cytosol]
   Genes: WP_018300203.1

60. Glycerol transport via channel (periplasm)
   Glycerol [cytosol] <=> Glycerol [periplasm]
   Genes: none (spontaneous)

61. Glutathione export via ABC system (cytoplasm to periplasm)
   ATP [cytosol] + Reduced glutathione [cytosol] + H2O [cytosol] => ADP [cytosol] + H+ [cytosol] + Phosphate [cytosol] + Reduced glutathione [periplasm]
   Genes: WP_018300594.1 and WP_018300595.1

62. H2O transport via diffusion (periplasm)
   H2O [periplasm] <=> H2O [cytosol]
   Genes: none (spontaneous)

63. Hydrogen transport diffusion (periplasm)
   H2 [periplasm] <=> H2 [cytosol]
   Genes: none (spontaneous)

64. KDO(2)-lipid IV A transport via ABC system (periplasm)
   ATP [cytosol] + H2O [cytosol] + KDO(2)-lipid IV(A) [cytosol] => ADP [cytosol] + H+ [cytosol] + Phosphate [cytosol] + KDO(2)-lipid IV(A) [periplasm]
   Genes: WP_018298559.1 or WP_018299859.1

65. L-alanyl-D-glutamate transport in via proton symport (periplasm)
   L-alanine-D-glutamate [periplasm] + H+ [periplasm] => L-alanine-D-glutamate [cytosol] + H+ [cytosol]
   Genes: WP_018298772.1 or WP_083907079.1

66. L-alanyl-L-glutamate transport in via proton symport (periplasm)
   L-alanine-L-glutamate [periplasm] + H+ [periplasm] => L-alanine-L-glutamate [cytosol] + H+ [cytosol]
   Genes: WP_018298772.1 or WP_083907079.1

67. L-leucine reversible transport via proton symport (periplasm)
   H+ [periplasm] + L-Leucine [periplasm] <=> H+ [cytosol] + L-Leucine [cytosol]

68. Malate transport via proton symport (2 H) (periplasm)
   2 H+ [periplasm] + L-Malate [periplasm] => 2 H+ [cytosol] + L-Malate [cytosol]
   Genes: WP_018300246.1

69. Melibiose transport in via symport (periplasm)
   H+ [periplasm] + Melibiose [periplasm] => H+ [cytosol] + Melibiose [cytosol]
   Genes: WP_051074500.1

70. Methanol reversible transport via diffusion (periplasm)
   Methanol [periplasm] <=> Methanol [cytosol]
   Genes: none (spontaneous)

71. Nickel transport out via antiport (periplasm)
   Nickel [cytosol] + H+ [periplasm] + Potassium [periplasm] => H+ [cytosol] + Potassium [cytosol] + Nickel [periplasm]

72. Oxaloacetate transport via proton symport 2 H  periplasm
   2 H+ [periplasm] + Oxaloacetate [periplasm] => 2 H+ [cytosol] + Oxaloacetate [cytosol]
   Genes: WP_018300246.1

73. Orotate transport via proton symport (2 H) (periplasm)
   2 H+ [periplasm] + Orotate [periplasm] => 2 H+ [cytosol] + Orotate [cytosol]
   Genes: WP_018300246.1

74. Phosphatidate transport via ABC system (n-C12:0, periplasm)
   ATP [cytosol] + H2O [cytosol] + 1,2-didodecanoyl-sn-glycerol 3-phosphate [cytosol] => ADP [cytosol] + H+ [cytosol] + Phosphate [cytosol] + 1,2-didodecanoyl-sn-glycerol 3-phosphate [periplasm]
   Genes: WP_018298559.1 or WP_018299859.1

75. Phosphatidate transport via ABC system (n-C14:0, periplasm)
   ATP [cytosol] + H2O [cytosol] + 1,2-ditetradecanoyl-sn-glycerol 3-phosphate [cytosol] => ADP [cytosol] + H+ [cytosol] + Phosphate [cytosol] + 1,2-ditetradecanoyl-sn-glycerol 3-phosphate [periplasm]
   Genes: WP_018298559.1 or WP_018299859.1

76. Phosphatidate transport via ABC system (n-C14:1, periplasm)
   ATP [cytosol] + H2O [cytosol] + 1,2-ditetradec-7-enoyl-sn-glycerol 3-phosphate [cytosol] => ADP [cytosol] + H+ [cytosol] + Phosphate [cytosol] + 1,2-ditetradec-7-enoyl-sn-glycerol 3-phosphate [periplasm]
   Genes: WP_018298559.1 or WP_018299859.1

77. Phosphatidate transport via ABC system (n-C16:0, periplasm)
   ATP [cytosol] + H2O [cytosol] + 1,2-dihexadecanoyl-sn-glycerol 3-phosphate [cytosol] => ADP [cytosol] + H+ [cytosol] + Phosphate [cytosol] + 1,2-dihexadecanoyl-sn-glycerol 3-phosphate [periplasm]
   Genes: WP_018298559.1 or WP_018299859.1

78. Phosphatidate transport via ABC system (n-C16:1, periplasm)
   ATP [cytosol] + H2O [cytosol] + 1,2-dihexadec-9-enoyl-sn-glycerol 3-phosphate [cytosol] => ADP [cytosol] + H+ [cytosol] + Phosphate [cytosol] + 1,2-dihexadec-9-enoyl-sn-glycerol 3-phosphate [periplasm]
   Genes: WP_018298559.1 or WP_018299859.1

79. Phosphatidate transport via ABC system (n-C18:0, periplasm)
   ATP [cytosol] + H2O [cytosol] + 1,2-dioctadecanoyl-sn-glycerol 3-phosphate [cytosol] => ADP [cytosol] + H+ [cytosol] + Phosphate [cytosol] + 1,2-dioctadecanoyl-sn-glycerol 3-phosphate [periplasm]
   Genes: WP_018298559.1 or WP_018299859.1

80. Phosphatidate transport via ABC system (n-C18:1, periplasm)
   ATP [cytosol] + H2O [cytosol] + 1,2-dioctadec-11-enoyl-sn-glycerol 3-phosphate [cytosol] => ADP [cytosol] + H+ [cytosol] + Phosphate [cytosol] + 1,2-dioctadec-11-enoyl-sn-glycerol 3-phosphate [periplasm]
   Genes: WP_018298559.1 or WP_018299859.1

81. Phenylacetic acid transport via sodium symport MSF
   Sodium [periplasm] + Phenylacetic acid [periplasm] <=> Sodium [cytosol] + Phenylacetic acid [cytosol]

82. Phosphatidylethanolamine transport via ABC system (n-C12:0, periplasm)
   ATP [cytosol] + H2O [cytosol] + Phosphatidylethanolamine (didodecanoyl, n-C12:0) [cytosol] => ADP [cytosol] + H+ [cytosol] + Phosphate [cytosol] + Phosphatidylethanolamine (didodecanoyl, n-C12:0) [periplasm]
   Genes: WP_018298559.1 or WP_018299859.1

83. Phosphatidylethanolamine transport via ABC system (n-C14:0, periplasm)
   ATP [cytosol] + H2O [cytosol] + Phosphatidylethanolamine (ditetradecanoyl, n-C14:0) [cytosol] => ADP [cytosol] + H+ [cytosol] + Phosphate [cytosol] + Phosphatidylethanolamine (ditetradecanoyl, n-C14:0) [periplasm]
   Genes: WP_018298559.1 or WP_018299859.1

84. Phosphatidylethanolamine transport via ABC system (n-C14:1, periplasm)
   ATP [cytosol] + H2O [cytosol] + Phosphatidylethanolamine (ditetradec-7-enoyl, n-C14:1) [cytosol] => ADP [cytosol] + H+ [cytosol] + Phosphate [cytosol] + Phosphatidylethanolamine (ditetradec-7-enoyl, n-C14:1) [periplasm]
   Genes: WP_018298559.1 or WP_018299859.1

85. Phosphatidylethanolamine transport via ABC system (n-C16:0, periplasm)
   ATP [cytosol] + H2O [cytosol] + Phosphatidylethanolamine (dihexadecanoyl, n-C16:0) [cytosol] => ADP [cytosol] + H+ [cytosol] + Phosphate [cytosol] + Phosphatidylethanolamine (dihexadecanoyl, n-C16:0) [periplasm]
   Genes: WP_018298559.1 or WP_018299859.1

86. Phosphatidylethanolamine transport via ABC system (n-C16:1, periplasm)
   ATP [cytosol] + H2O [cytosol] + Phosphatidylethanolamine (dihexadec-9enoyl, n-C16:1) [cytosol] => ADP [cytosol] + H+ [cytosol] + Phosphate [cytosol] + Phosphatidylethanolamine (dihexadec-9enoyl, n-C16:1) [periplasm]
   Genes: WP_018298559.1 or WP_018299859.1

87. Phosphatidylethanolamine transport via ABC system (n-C18:0, periplasm)
   ATP [cytosol] + H2O [cytosol] + Phosphatidylethanolamine (dioctadecanoyl, n-C18:0) [cytosol] => ADP [cytosol] + H+ [cytosol] + Phosphate [cytosol] + Phosphatidylethanolamine (dioctadecanoyl, n-C18:0) [periplasm]
   Genes: WP_018298559.1 or WP_018299859.1

88. Phosphatidylethanolamine transport via ABC system (n-C18:1, periplasm)
   ATP [cytosol] + H2O [cytosol] + Phosphatidylethanolamine (dioctadec-11-enoyl, n-C18:1) [cytosol] => ADP [cytosol] + H+ [cytosol] + Phosphate [cytosol] + Phosphatidylethanolamine (dioctadec-11-enoyl, n-C18:1) [periplasm]
   Genes: WP_018298559.1 or WP_018299859.1

89. Phosphatidylglycerol transport via ABC system (n-C12:0, periplasm)
   ATP [cytosol] + H2O [cytosol] + Phosphatidylglycerol (didodecanoyl, n-C12:0) [cytosol] => ADP [cytosol] + H+ [cytosol] + Phosphate [cytosol] + Phosphatidylglycerol (didodecanoyl, n-C12:0) [periplasm]
   Genes: WP_018298559.1 or WP_018299859.1

90. Phosphatidylglycerol transport via ABC system (n-C14:0, periplasm)
   ATP [cytosol] + H2O [cytosol] + Phosphatidylglycerol (ditetradecanoyl, n-C14:0) [cytosol] => ADP [cytosol] + H+ [cytosol] + Phosphate [cytosol] + Phosphatidylglycerol (ditetradecanoyl, n-C14:0) [periplasm]
   Genes: WP_018298559.1 or WP_018299859.1

91. Phosphatidylglycerol transport via ABC system (n-C14:1, periplasm)
   ATP [cytosol] + H2O [cytosol] + Phosphatidylglycerol (ditetradec-7-enoyl, n-C14:1) [cytosol] => ADP [cytosol] + H+ [cytosol] + Phosphate [cytosol] + Phosphatidylglycerol (ditetradec-7-enoyl, n-C14:1) [periplasm]
   Genes: WP_018298559.1 or WP_018299859.1

92. Phosphatidylglycerol transport via ABC system (n-C16:0, periplasm)
   ATP [cytosol] + H2O [cytosol] + Phosphatidylglycerol (dihexadecanoyl, n-C16:0) [cytosol] => ADP [cytosol] + H+ [cytosol] + Phosphate [cytosol] + Phosphatidylglycerol (dihexadecanoyl, n-C16:0) [periplasm]
   Genes: WP_018298559.1 or WP_018299859.1

93. Phosphatidylglycerol transport via ABC system (n-C16:1, periplasm)
   ATP [cytosol] + H2O [cytosol] + Phosphatidylglycerol (dihexadec-9-enoyl, n-C16:1) [cytosol] => ADP [cytosol] + H+ [cytosol] + Phosphate [cytosol] + Phosphatidylglycerol (dihexadec-9-enoyl, n-C16:1) [periplasm]
   Genes: WP_018298559.1 or WP_018299859.1

94. Phosphatidylglycerol transport via ABC system (n-C18:0, periplasm)
   ATP [cytosol] + H2O [cytosol] + Phosphatidylglycerol (dioctadecanoyl, n-C18:0) [cytosol] => ADP [cytosol] + H+ [cytosol] + Phosphate [cytosol] + Phosphatidylglycerol (dioctadecanoyl, n-C18:0) [periplasm]
   Genes: WP_018298559.1 or WP_018299859.1

95. Phosphatidylglycerol transport via ABC system (n-C18:1, periplasm)
   ATP [cytosol] + H2O [cytosol] + Phosphatidylglycerol (dioctadec-11-enoyl, n-C18:1) [cytosol] => ADP [cytosol] + H+ [cytosol] + Phosphate [cytosol] + Phosphatidylglycerol (dioctadec-11-enoyl, n-C18:1) [periplasm]
   Genes: WP_018298559.1 or WP_018299859.1

96. Phosphatidylglycerophosphate transport via ABC system (n-C12:0, periplasm)
   ATP [cytosol] + H2O [cytosol] + Phosphatidylglycerophosphate (didodecanoyl, n-C12:0) [cytosol] => ADP [cytosol] + H+ [cytosol] + Phosphate [cytosol] + Phosphatidylglycerophosphate (didodecanoyl, n-C12:0) [periplasm]
   Genes: WP_018298559.1 or WP_018299859.1

97. Phosphatidylglycerophosphate transport via ABC system (n-C14:0, periplasm)
   ATP [cytosol] + H2O [cytosol] + Phosphatidylglycerophosphate (ditetradecanoyl, n-C14:0) [cytosol] => ADP [cytosol] + H+ [cytosol] + Phosphate [cytosol] + Phosphatidylglycerophosphate (ditetradecanoyl, n-C14:0) [periplasm]
   Genes: WP_018298559.1 or WP_018299859.1

98. Phosphatidylglycerophosphate transport via ABC system (n-C14:1, periplasm)
   ATP [cytosol] + H2O [cytosol] + Phosphatidylglycerophosphate (ditetradec-7-enoyl, n-C14:1) [cytosol] => ADP [cytosol] + H+ [cytosol] + Phosphate [cytosol] + Phosphatidylglycerophosphate (ditetradec-7-enoyl, n-C14:1) [periplasm]
   Genes: WP_018298559.1 or WP_018299859.1

99. Phosphatidylglycerophosphate transport via ABC system (n-C16:0, periplasm)
   ATP [cytosol] + H2O [cytosol] + Phosphatidylglycerophosphate (dihexadecanoyl, n-C16:0) [cytosol] => ADP [cytosol] + H+ [cytosol] + Phosphate [cytosol] + Phosphatidylglycerophosphate (dihexadecanoyl, n-C16:0) [periplasm]
   Genes: WP_018298559.1 or WP_018299859.1

100. Phosphatidylglycerophosphate transport via ABC system (n-C16:1, periplasm)
   ATP [cytosol] + H2O [cytosol] + Phosphatidylglycerophosphate (dihexadec-9-enoyl, n-C16:1) [cytosol] => ADP [cytosol] + H+ [cytosol] + Phosphate [cytosol] + Phosphatidylglycerophosphate (dihexadec-9-enoyl, n-C16:1) [periplasm]
   Genes: WP_018298559.1 or WP_018299859.1

101. Phosphatidylglycerophosphate transport via ABC system (n-C18:0, periplasm)
   ATP [cytosol] + H2O [cytosol] + Phosphatidylglycerophosphate (dioctadecanoyl, n-C18:0) [cytosol] => ADP [cytosol] + H+ [cytosol] + Phosphate [cytosol] + Phosphatidylglycerophosphate (dioctadecanoyl, n-C18:0) [periplasm]
   Genes: WP_018298559.1 or WP_018299859.1

102. Phosphatidylglycerophosphate transport via ABC system (n-C18:1, periplasm)
   ATP [cytosol] + H2O [cytosol] + Phosphatidylglycerophosphate (dioctadec-11-enoyl, n-C18:1) [cytosol] => ADP [cytosol] + H+ [cytosol] + Phosphate [cytosol] + Phosphatidylglycerophosphate (dioctadec-11-enoyl, n-C18:1) [periplasm]
   Genes: WP_018298559.1 or WP_018299859.1

103. Na+/Propionate symporter (periplasm)
   Sodium [periplasm] + Propionate (n-C3:0) [periplasm] => Sodium [cytosol] + Propionate (n-C3:0) [cytosol]
   Genes: WP_018300874.1

104. L-Prolinylglycine (Pro-Gly) transport via ABC system (periplasm)
   ATP [cytosol] + H2O [cytosol] + L-Prolinylglycine [periplasm] => ADP [cytosol] + H+ [cytosol] + Phosphate [cytosol] + L-Prolinylglycine [cytosol]
   Genes: WP_018299239.1 and WP_018299240.1 and WP_018299241.1 and WP_018299242.1 and WP_018299243.1

105. L-proline reversible transport via proton symport (periplasm)
   H+ [periplasm] + L-Proline [periplasm] <=> H+ [cytosol] + L-Proline [cytosol]
   Genes: WP_018298760.1 or WP_018300909.1 or WP_083906949.1

106. Na+/Proline-L symporter (periplasm)
   Sodium [periplasm] + L-Proline [periplasm] => Sodium [cytosol] + L-Proline [cytosol]
   Genes: WP_018300874.1

107. Putrescine transport via ABC system (periplasm), EC 3.6.3.31
   ATP [cytosol] + H2O [cytosol] + Putrescine [periplasm] => ADP [cytosol] + H+ [cytosol] + Phosphate [cytosol] + Putrescine [cytosol]
   Genes: WP_018298497.1 and WP_018300822.1 and WP_018300823.1 and WP_018300824.1

108. Putrescine/ornithine antiporter (periplasm)
   Ornithine [cytosol] + Putrescine [periplasm] <=> Putrescine [cytosol] + Ornithine [periplasm]

109. Arginine/ornithine antiporter (periplasm)
   Ornithine [cytosol] + L-Arginine [periplasm] <=> L-Arginine [cytosol] + Ornithine [periplasm]

110. L-arginine transport out via proton antiport (cytoplasm to periplasm)
   L-Arginine [cytosol] + H+ [periplasm] => H+ [cytosol] + L-Arginine [periplasm]
   Genes: WP_018298419.1

111. Putrescine transport in via proton symport
   H+ [periplasm] + Putrescine [periplasm] => H+ [cytosol] + Putrescine [cytosol]
   Genes: WP_018299621.1

112. Succinate transport via proton symport (2 H) (periplasm)
   2 H+ [periplasm] + Succinate [periplasm] => 2 H+ [cytosol] + Succinate [cytosol]
   Genes: WP_018300246.1

113. Thymidine transport in via proton symport (periplasm)
   H+ [periplasm] + Thymidine [periplasm] <=> H+ [cytosol] + Thymidine [cytosol]
   Genes: WP_026196583.1

114. L-tyrosine reversible transport via proton symport (periplasm)
   H+ [periplasm] + L-Tyrosine [periplasm] <=> H+ [cytosol] + L-Tyrosine [cytosol]
   Genes: WP_018298933.1 or WP_018299521.1

115. Uridine transport in via proton symport (periplasm)
   H+ [periplasm] + Uridine [periplasm] <=> H+ [cytosol] + Uridine [cytosol]
   Genes: WP_026196583.1

116. L-valine transport via ABC system (periplasm)
   ATP [cytosol] + H2O [cytosol] + L-Valine [periplasm] => ADP [cytosol] + H+ [cytosol] + Phosphate [cytosol] + L-Valine [cytosol]

117. Arsenate reversible transport via symport (periplasm)
   H+ [periplasm] + Arsenate [periplasm] <=> Arsenate [cytosol] + H+ [cytosol]
   Genes: WP_018298646.1

118. Arsenate transporter via sodium antiport (periplasm)
   Arsenate [cytosol] + Sodium [periplasm] => Sodium [cytosol] + Arsenate [periplasm]
   Genes: WP_018298679.1

119. D-carnitine outward transport (H+ antiport)
   D-Carnitine [periplasm] + H+ [periplasm] <=> D-Carnitine [cytosol] + H+ [cytosol]
   Genes: WP_018298760.1 or WP_018300909.1 or WP_083906949.1

120. L-carnitine/D-carnitine antiporter (periplasm)
   D-Carnitine [cytosol] + L-Carnitine [periplasm] => L-Carnitine [cytosol] + D-Carnitine [periplasm]

121. L-cysteine export via ABC system (cytoplasm to periplasm), EC 3.6.3.21
   ATP [cytosol] + L-Cysteine [cytosol] + H2O [cytosol] => ADP [cytosol] + H+ [cytosol] + Phosphate [cytosol] + L-Cysteine [periplasm]
   Genes: WP_018300594.1 and WP_018300595.1

122. L-cysteine uptake via ABC system (periplasm), EC 3.6.3.21
   ATP [cytosol] + H2O [cytosol] + L-Cysteine [periplasm] => ADP [cytosol] + L-Cysteine [cytosol] + H+ [cytosol] + Phosphate [cytosol]

123. L-cysteine export via facilitated transport
   L-Cysteine [cytosol] => L-Cysteine [periplasm]
   Genes: WP_018298790.1

124. Indole transport via proton symport, irreversible (periplasm)
   H+ [cytosol] + Indole [cytosol] => H+ [periplasm] + Indole [periplasm]
   Genes: WP_018299393.1 or (WP_018299248.1 and WP_018300359.1) or (WP_018299248.1 and WP_018300359.1 and WP_018300613.1)

125. Indole transport via proton symport, reversible (periplasm)
   H+ [periplasm] + Indole [periplasm] <=> H+ [cytosol] + Indole [cytosol]

126. L-lysine transport in via proton symport (periplasm)
   H+ [periplasm] + L-Lysine [periplasm] => H+ [cytosol] + L-Lysine [cytosol]
   Genes: WP_018299555.1

127. L-lysine transport out via proton antiport (cytoplasm to periplasm)
   L-Lysine [cytosol] + H+ [periplasm] => H+ [cytosol] + L-Lysine [periplasm]
   Genes: WP_018298419.1

128. L-threonine efflux transport via proton antiport (periplasm)
   L-Threonine [cytosol] + H+ [periplasm] => H+ [cytosol] + L-Threonine [periplasm]
   Genes: WP_018300873.1

129. L-threonine reversible transport via proton symport (periplasm)
   H+ [periplasm] + L-Threonine [periplasm] <=> H+ [cytosol] + L-Threonine [cytosol]

Genes: WP_018300886.1, WP_018298350.1, WP_018298518.1, WP_018298799.1, WP_018300246.1, WP_018299067.1, WP_026196583.1, WP_018299239.1, WP_018299240.1, WP_018299241.1, WP_018299242.1, WP_018299243.1, WP_018300211.1, WP_018298419.1, WP_018298679.1, WP_018298646.1, WP_018299881.1, WP_018298682.1, WP_018300725.1, WP_018298760.1, WP_018300909.1, WP_083906949.1, WP_018300594.1, WP_018300595.1, WP_018298790.1, WP_018300330.1, WP_018300215.1, WP_018300216.1, WP_018300218.1, WP_026196636.1, WP_018299993.1, WP_018300183.1, WP_018298847.1, WP_018300203.1, WP_018299393.1, WP_018299248.1, WP_018300359.1, WP_018300613.1, WP_018298559.1, WP_018299859.1, WP_018298772.1, WP_083907079.1, WP_018299555.1, WP_051074500.1, WP_018300874.1, WP_018298497.1, WP_018300822.1, WP_018300823.1, WP_018300824.1, WP_018299621.1, WP_018300873.1, WP_018298933.1, WP_018299521.1

Subsystem: Transport, Inner Membrane